Lipid metabolism > lipid degradation > fatty acid degradation > alternative beta-oxidation
Anthoceros agrestis, MapMan bin assignment (PLAZA 5.0)

Identifier: 5.7.3.3
Parent bin: Lipid metabolism > lipid degradation > fatty acid degradation
Child terms with annotated genes: Lipid metabolism > lipid degradation > fatty acid degradation > alternative beta-oxidation > monofunctional enoyl-CoA hydratase (1); Lipid metabolism > lipid degradation > fatty acid degradation > alternative beta-oxidation > monofunctionial hydroxyacyl-CoA dehydrogenase (1)

Lipid metabolism > lipid degradation > fatty acid degradation > alternative beta-oxidation > monofunctional enoyl-CoA hydratase (1):
- AagrBONN_evm.TU.Sc2ySwM_117.3246

Lipid metabolism > lipid degradation > fatty acid degradation > alternative beta-oxidation > monofunctionial hydroxyacyl-CoA dehydrogenase (1):
AagrBONN_evm.TU.Sc2ySwM_228.2629
